Viral life cycle - HIV-1 - Choristoneura fumiferana (eastern spruce budworm)
KEGG pathway cfum03250
Organism: Choristoneura fumiferana (eastern spruce budworm) (Eukaryotes > Animals > Insects > Lepidoptera)
Derived from the reference map by orthology, which does not show that the pathway is active here.
Only part of this genome's gene assignments is listed here.
Class: Genetic Information Processing > Information processing in viruses

Interactions and regulation (reference wiring, genes placed by orthology)
Key: -> activation, -| inhibition, => induced expression, =| repressed expression, --- binding, -+- dissociation, ..> indirect effect, -/- lost interaction, ... state change.
Hrs --- TSG101
Tnpo-SR --- Cpsf6
Cpsf6 --- Tnpo-SR
Cdk9/141442660 [CDK9] phosphorylates Nelf-A/TH1 and spt4

Genes
Fur1 (141439934): furin [K01349; EC 3.4.21.75]
141442660: cyclin-dependent kinase 9 [K02211; EC 2.7.11.22, 2.7.11.23]
Cdk9 (141442941): cyclin-dependent kinase 9 [K02211; EC 2.7.11.22, 2.7.11.23]
nej (141445670): E1A/CREB-binding protein [K04498; EC 2.3.1.48]
Gcn5 (141435755): histone acetyltransferase [K06062; EC 2.3.1.48]
Ran (141428000): GTP-binding nuclear protein Ran [K07936]
Snr1 (141431320): SWI/SNF-related matrix-associated actin-dependent regulator of chromatin subfamily B member 1 [K11648]
141428827: E3 SUMO-protein ligase RanBP2 [K12172; EC 2.3.2.-]
Hrs (141429111): hepatocyte growth factor-regulated tyrosine kinase substrate [K12182]
TSG101 (141434780): tumor susceptibility gene 101 protein-like [K12183]
Vps20 (141428683): charged multivesicular body protein 6 [K12195]
Vps4 (141433979): vacuolar protein-sorting-associated protein 4 [K12196]
ALiX (141434308): programmed cell death 6-interacting protein [K12200]
141436827: nuclear pore complex protein Nup153 [K14296]
Cpsf6 (141435753): cleavage and polyadenylation specificity factor subunit 6/7 [K14398]
spt4 (141437000): transcription elongation factor SPT4 [K15171]
Nelf-A (141442184): negative elongation factor A [K15179]
TH1 (141438137): negative elongation factor C/D [K15181]
ear (141440074): YEATS domain-containing protein 1/3 [K15187]
CycT (141443595): cyclin T [K15188]
Tnpo-SR (141432272): transportin-3 [K15436]
BicD (141435026): protein bicaudal D [K18739]
Jasper (141443594): PC4 and SFRS1-interacting protein [K25057]
